LPS lipid A biosynthesis in Rufibacter latericius

Class: Bacterial outer membrane biogenesis. Proteins placed by automatic annotation (unreviewed entries).

Member: UDP-3-O-(3-hydroxymyristoyl)glucosamine N-acyltransferase (EC 2.3.1.191). Genes: lpxD (EFB08_01750, A0A3M9N1K4)
  a UDP-3-O-[(3R)-3-hydroxyacyl]-alpha-D-glucosamine + a (3R)-hydroxyacyl-[ACP] = a UDP-2-N,3-O-bis[(3R)-3-hydroxyacyl]-alpha-D-glucosamine + holo-[ACP] + H(+) [RHEA:53836]
